Protein translocation > nucleus > nuclear pore complex (NPC) > outer ring
Marchantia polymorpha, MapMan bin assignment (MapMan store resource 538)

Identifier: 23.5.1.1
Parent bin: Protein translocation > nucleus > nuclear pore complex (NPC)
Child terms with annotated genes: Protein translocation > nucleus > nuclear pore complex (NPC) > outer ring > scaffold nucleoporin (NUP160) (1); Protein translocation > nucleus > nuclear pore complex (NPC) > outer ring > scaffold nucleoporin (ELYS) (1); Protein translocation > nucleus > nuclear pore complex (NPC) > outer ring > scaffold nucleoporin (NUP107) (1); Protein translocation > nucleus > nuclear pore complex (NPC) > outer ring > scaffold nucleoporin (NUP133) (1); Protein translocation > nucleus > nuclear pore complex (NPC) > outer ring > scaffold nucleoporin (NUP96/MOS3) (1); Protein translocation > nucleus > nuclear pore complex (NPC) > outer ring > scaffold nucleoporin (NUP75/85) (1); Protein translocation > nucleus > nuclear pore complex (NPC) > outer ring > scaffold nucleoporin (SEH1) (1); Protein translocation > nucleus > nuclear pore complex (NPC) > outer ring > scaffold nucleoporin (ALADIN) (1); Protein translocation > nucleus > nuclear pore complex (NPC) > outer ring > scaffold nucleoporin (RAE1) (1)

Protein translocation > nucleus > nuclear pore complex (NPC) > outer ring > scaffold nucleoporin (NUP160) (1):
mapoly0008s0081

Protein translocation > nucleus > nuclear pore complex (NPC) > outer ring > scaffold nucleoporin (ELYS) (1):
- mapoly0088s0017

Protein translocation > nucleus > nuclear pore complex (NPC) > outer ring > scaffold nucleoporin (NUP107) (1):
mapoly0024s0112

Protein translocation > nucleus > nuclear pore complex (NPC) > outer ring > scaffold nucleoporin (NUP133) (1):
- mapoly0061s0124

Protein translocation > nucleus > nuclear pore complex (NPC) > outer ring > scaffold nucleoporin (NUP96/MOS3) (1):
- mapoly0028s0046

Protein translocation > nucleus > nuclear pore complex (NPC) > outer ring > scaffold nucleoporin (NUP75/85) (1):
- mapoly0014s0066

Protein translocation > nucleus > nuclear pore complex (NPC) > outer ring > scaffold nucleoporin (SEH1) (1):
mapoly0117s0010

Protein translocation > nucleus > nuclear pore complex (NPC) > outer ring > scaffold nucleoporin (ALADIN) (1):
- mapoly0010s0124

Protein translocation > nucleus > nuclear pore complex (NPC) > outer ring > scaffold nucleoporin (RAE1) (1):
mapoly0084s0068
